Organism: Physcomitrium patens
Source: MapMan bin assignment (PLAZA 5.0)

Genes assigned to this bin (2):
- LOC112274381 (uncharacterized LOC112274381)
- LOC112295171 (uncharacterized LOC112295171)

MapMan bin: Cytoskeleton organisation > nuclear dynamics > nuclear shape determination > regulatory factor (SUN3/4/5)
Identifier: 20.4.3.4
Parent bin: Cytoskeleton organisation > nuclear dynamics > nuclear shape determination
